Novobiocin biosynthesis - Sphingomonas koreensis
KEGG pathway skr00401
Organism: Sphingomonas koreensis (Prokaryotes > Bacteria > Alphaproteobacteria > Sphingomonas)
Derived from the reference map by orthology, which does not show that the pathway is active here.
Class: Metabolism > Biosynthesis of other secondary metabolites

Reactions:
L-Tyrosine <=> 3-(4-Hydroxyphenyl)pyruvate. L-Tyrosine + 2-Oxoglutarate <=> 3-(4-Hydroxyphenyl)pyruvate + L-Glutamate (R00734, EC 2.6.1.1, 2.6.1.9). Catalysed by aspartate aminotransferase: BRX40_03810; aspartate aminotransferase: BRX40_06680; histidinol-phosphate aminotransferase: BRX40_04170.
Prephenate => 3-(4-Hydroxyphenyl)pyruvate. Prephenate + NAD+ <=> 3-(4-Hydroxyphenyl)pyruvate + CO2 + NADH + H+ (R01728, EC 1.3.1.12). Catalysed by prephenate dehydrogenase: BRX40_04165.
